Organism: Trichophyton equinum CBS 127.97. Proteins placed by automatic annotation (unreviewed entries).

Sub-pathway: (S)-allantoin from urate
Step 1 of 3: factor independent urate hydroxylase (EC 1.7.3.3). Genes: TEQG_02590 (F2PNU2)
  urate + O2 + H2O = 5-hydroxyisourate + H2O2 [RHEA:21368]

Pathway: urate degradation (purine metabolism) in Trichophyton equinum CBS 127.97.
